Organism: Solanum lycopersicum
Source: MapMan bin assignment (PLAZA 5.0)

Genes assigned to this bin (4):
- FBA1 (fructose-bisphosphate aldolase 1)
- FBA2 (fructose-bisphosphate aldolase)
- FBA3 (fructose-bisphosphate aldolase)
- LOC101264821 (fructose-bisphosphate aldolase 3, chloroplastic)

MapMan bin: Carbohydrate metabolism > plastidial glycolysis > fructose-1,6-bisphosphate aldolase
Identifier: 3.12.2
Parent bin: Carbohydrate metabolism > plastidial glycolysis
